Pathway: Glycine, serine and threonine metabolism - Corynebacterium pseudotuberculosis Ft_2193/67
KEGG pathway cpsf00260
Organism: Corynebacterium pseudotuberculosis Ft_2193/67 (Prokaryotes > Bacteria > Actinomycetota > Corynebacterium)
Derived from the reference map by orthology, which does not show that the pathway is active here.
Class: Metabolism > Amino acid metabolism

Serine is derived from 3-phospho-D-glycerate, an intermediate of glycolysis, and glycine is derived from serine. Threonine is an essential amino acid, which animals cannot synthesize. In bacteria and plants, threonine is derived from aspartate.

Threonine biosynthesis, aspartate => homoserine => threonine (module M00018, complete in this genome):
1) L-Aspartate => 4-Phospho-L-aspartate. ATP + L-Aspartate <=> ADP + 4-Phospho-L-aspartate (R00480, EC 2.7.2.4). Catalysed by aspartate kinase: CPTC_00495.
2) 4-Phospho-L-aspartate => L-Aspartate 4-semialdehyde. L-Aspartate 4-semialdehyde + Orthophosphate + NADP+ <=> 4-Phospho-L-aspartate + NADPH + H+ (R02291, EC 1.2.1.11). Catalysed by aspartate-semialdehyde dehydrogenase: CPTC_00492.
3) L-Aspartate 4-semialdehyde <=> L-Homoserine. L-Homoserine + NAD+ <=> L-Aspartate 4-semialdehyde + NADH + H+ (R01773, EC 1.1.1.3). Catalysed by homoserine dehydrogenase: CPTC_01379. Alternatively: L-Homoserine + NADP+ <=> L-Aspartate 4-semialdehyde + NADPH + H+ (R01775, EC 1.1.1.3). Catalysed by homoserine dehydrogenase: CPTC_01379.
4) L-Homoserine => O-Phospho-L-homoserine. ATP + L-Homoserine <=> ADP + O-Phospho-L-homoserine (R01771, EC 2.7.1.39). Catalysed by homoserine kinase: CPTC_01380.
5) O-Phospho-L-homoserine => L-Threonine. O-Phospho-L-homoserine + H2O <=> L-Threonine + Orthophosphate (R01466, EC 4.2.3.1). Catalysed by threonine synthase: CPTC_02067.

Serine biosynthesis, glycerate-3P => serine (module M00020, complete in this genome):
1) 3-Phospho-D-glycerate <=> 3-Phosphonooxypyruvate. 3-Phospho-D-glycerate + NAD+ <=> 3-Phosphonooxypyruvate + NADH + H+ (R01513, EC 1.1.1.95). Catalysed by D-3-phosphoglycerate dehydrogenase / 2-oxoglutarate reductase: CPTC_01450.
2) 3-Phosphonooxypyruvate <=> O-Phospho-L-serine. O-Phospho-L-serine + 2-Oxoglutarate <=> 3-Phosphonooxypyruvate + L-Glutamate (R04173, EC 2.6.1.52). Catalysed by phosphoserine aminotransferase: CPTC_01143.
3) O-Phospho-L-serine => L-Serine. O-Phospho-L-serine + H2O <=> L-Serine + Orthophosphate (R00582, EC 3.1.3.3). Catalysed by phosphoserine phosphatase: CPTC_00020.

Betaine biosynthesis, choline => betaine (module M00555, complete in this genome):
1) Choline => Betaine aldehyde. Choline + Acceptor <=> Betaine aldehyde + Reduced acceptor (R01025, EC 1.1.99.1). Catalysed by choline dehydrogenase: CPTC_01034.
2) Betaine aldehyde => Betaine. Betaine aldehyde + NAD+ + H2O <=> Betaine + NADH + 2 H+ (R02565, EC 1.2.1.8). Catalysed by betaine-aldehyde dehydrogenase: CPTC_01036. Alternatively: Betaine aldehyde + NADP+ + H2O <=> Betaine + NADPH + 2 H+ (R02566, EC 1.2.1.8). Catalysed by betaine-aldehyde dehydrogenase: CPTC_01036.

Glycine cleavage system (module M00621, complete in this genome):
1) Glycine + Lipoylprotein <=> [Protein]-S8-aminomethyldihydrolipoyllysine + CO2 (R03425, EC 1.4.4.2). Catalysed by glycine cleavage system P protein (glycine dehydrogenase): CPTC_02019.
2) [Protein]-S8-aminomethyldihydrolipoyllysine + Tetrahydrofolate <=> Dihydrolipoylprotein + 5,10-Methylenetetrahydrofolate + Ammonia (R04125, EC 2.1.2.10). Catalysed by glycine cleavage system T protein (aminomethyltransferase): CPTC_02020.
3) Dihydrolipoylprotein => Lipoylprotein. Dihydrolipoylprotein + NAD+ <=> Lipoylprotein + NADH + H+ (R03815, EC 1.8.1.4). Catalysed by dihydrolipoyl dehydrogenase: CPTC_00423.
4) From the substrate of step 2: Glycine + Tetrahydrofolate => Ammonia + 5,10-Methylenetetrahydrofolate. Glycine + Tetrahydrofolate + NAD+ <=> 5,10-Methylenetetrahydrofolate + Ammonia + CO2 + NADH + H+ (R01221, EC 1.4.1.27). Catalysed by glycine cleavage system P protein (glycine dehydrogenase): CPTC_02019; dihydrolipoyl dehydrogenase: CPTC_00423; glycine cleavage system T protein (aminomethyltransferase): CPTC_02020; glycine cleavage system H protein: CPTC_02021.

Further reactions:
Glycine <=> L-Serine. 5,10-Methylenetetrahydrofolate + Glycine + H2O <=> Tetrahydrofolate + L-Serine (R00945, EC 2.1.2.1). Catalysed by glycine hydroxymethyltransferase: CPTC_01274.
L-Serine => Pyruvate. L-Serine <=> Pyruvate + Ammonia (R00220, EC 4.3.1.17, 4.3.1.19). Catalysed by L-serine dehydratase: CPTC_00294, CPTC_01722; threonine dehydratase: CPTC_01954.
L-Serine + L-Homocysteine => L-Cystathionine. L-Serine + L-Homocysteine <=> L-Cystathionine + H2O (R01290, EC 4.2.1.22). Catalysed by cystathionine beta-synthase: CPTC_01160.
L-Threonine => 2-Oxobutanoate. L-Threonine <=> 2-Oxobutanoate + Ammonia (R00996, EC 4.3.1.19). Catalysed by threonine dehydratase: CPTC_01954.
L-Serine => L-Cysteine. L-Serine + Hydrogen sulfide <=> L-Cysteine + H2O (R00891, EC 4.2.1.22). Catalysed by cystathionine beta-synthase: CPTC_01160.
L-Serine => L-Tryptophan. L-Serine + Indoleglycerol phosphate <=> L-Tryptophan + D-Glyceraldehyde 3-phosphate + H2O (R02722, EC 4.2.1.20). Catalysed by tryptophan synthase alpha chain: CPTC_00699; tryptophan synthase beta chain: CPTC_00700.
D-Glycerate => 2-Phospho-D-glycerate. D-Glycerate + ATP <=> 2-Phospho-D-glycerate + ADP (R08572, EC 2.7.1.165). Catalysed by glycerate 2-kinase: CPTC_01920.
2-Phospho-D-glycerate <=> 3-Phospho-D-glycerate (R01518, EC 5.4.2.11). Catalysed by 2,3-bisphosphoglycerate-dependent phosphoglycerate mutase: CPTC_00405.

Compounds on the reference map, across all species:
CO2; Ammonia; Pyruvate; Glycine; Glyoxylate; L-Aspartate; L-Serine; L-Tryptophan; L-Cysteine; Tetrahydrofolate; 2-Oxobutanoate; Choline; 5,10-Methylenetetrahydrofolate; Hydroxypyruvate; L-Threonine; 3-Phospho-D-glycerate; Sarcosine; D-Glycerate; L-Homoserine; Creatine; 5-Aminolevulinate; L-Aspartate 4-semialdehyde; Methylglyoxal; Betaine aldehyde; Guanidinoacetate; 2-Phospho-D-glycerate; Betaine; D-Serine; 1,3-Diaminopropane; O-Phospho-L-serine; N,N-Dimethylglycine; O-Phospho-L-homoserine; [Protein]-S8-aminomethyldihydrolipoyllysine; Aminoacetone; Lipoylprotein; L-Cystathionine; Phosphatidylserine; Dihydrolipoylprotein; 4-Phospho-L-aspartate; (R)-1-Aminopropan-2-ol; 3-Phosphonooxypyruvate; L-2,4-Diaminobutanoate; L-2-Amino-3-oxobutanoic acid; L-Allothreonine; Ectoine; N(gamma)-Acetyldiaminobutyrate; 5-Hydroxyectoine; N(alpha)-Acetyl-L-2,4-diaminobutyrate

Modules complete in this genome:
Serine biosynthesis, glycerate-3P => serine (M00020)
Threonine biosynthesis, aspartate => homoserine => threonine (M00018)
Betaine biosynthesis, choline => betaine (M00555)
Glycine cleavage system (M00621)

Related pathways:
Glycolysis / Gluconeogenesis; Citrate cycle (TCA cycle); Purine metabolism; Alanine, aspartate and glutamate metabolism; Cysteine and methionine metabolism; Valine, leucine and isoleucine biosynthesis; Lysine biosynthesis; Arginine and proline metabolism; Cyanoamino acid metabolism; D-Amino acid metabolism; Glycerophospholipid metabolism; Sphingolipid metabolism; Pyruvate metabolism; Glyoxylate and dicarboxylate metabolism; Propanoate metabolism; Methane metabolism; Porphyrin metabolism; Sulfur metabolism
